Organism: Micromonospora kangleipakensis. Proteins placed by automatic annotation (unreviewed entries).

Other members. Genes: EV384_1623 (A0A4Q8B8E3)

Pathway: UMP biosynthesis via salvage pathway (pyrimidine metabolism) in Micromonospora kangleipakensis.
